A KEGG organism pathway
Organism: Montipora foliosa (Eukaryotes > Animals > other Eumetazoa > Cnidarians)
Genes are placed on KEGG's reference pathway by orthology. The organism may not use every step.
Only part of this genome's gene assignments is listed here.

Genes
* 137983747: DNA polymerase epsilon subunit 1 [K02324; EC 2.7.7.7]
* 137993196: DNA polymerase epsilon subunit 3 [K02326; EC 2.7.7.7]
* 137969930: DNA polymerase delta subunit 1 [K02327; EC 2.7.7.7]
* 138004004: DNA polymerase beta [K02330; EC 2.7.7.7, 4.2.99.-]
* 137992430: DNA polymerase gamma 1 [K02332; EC 2.7.7.7]
* 137985218: DNA polymerase gamma 2 [K02333]
* 137982082: DNA polymerase delta subunit 3 [K03504]
* 137974894: DNA polymerase delta subunit 4 [K03505]
* 137973697: DNA polymerase epsilon subunit 4 [K03506; EC 2.7.7.7]
* 138008945: A/G-specific adenine glycosylase [K03575; EC 3.2.2.31]
* 137971314: DNA-3-methyladenine glycosylase [K03652; EC 3.2.2.21]
* 137985211: N-glycosylase/DNA lyase [K03660; EC 3.2.2.-, 4.2.99.18]
* 137999528: flap endonuclease-1 [K04799; EC 3.1.-.-]
* 138001202: proliferating cell nuclear antigen [K04802]
* 138006440: poly(ADP-ribose) glycohydrolase [K07759; EC 3.2.1.143]
* 137977460: bifunctional polynucleotide phosphatase/kinase [K08073; EC 3.1.3.32, 2.7.1.78]
* 137984799: endonuclease VIII-like 1 [K10567; EC 3.2.2.-, 4.2.99.18]
* 137970543: DNA ligase 1 [K10747; EC 6.5.1.1, 6.5.1.6, 6.5.1.7]
* 138004096: replication factor C subunit 1 [K10754]
* 137983733: replication factor C subunit 4-like [K10755]
* 137999066: replication factor C subunit 3-like [K10756]
* 137997183: AP endonuclease 1 [K10771; EC 3.1.11.2]
* 137969568: endonuclease III [K10773; EC 3.2.2.-, 4.2.99.18]
* 137997961: DNA ligase 3 [K10776; EC 6.5.1.1]
* 137996486: protein mono-ADP-ribosyltransferase 3/4 [K10798; EC 2.4.2.-]
* 138012699: single-strand selective monofunctional uracil DNA glycosylase [K10800; EC 3.2.2.-]
* 138008328: methyl-CpG-binding domain protein 4 [K10801; EC 3.2.2.-]
* 137983925: DNA-repair protein XRCC1 [K10803]
* 137978756: tyrosyl-DNA phosphodiesterase 1 [K10862; EC 3.1.4.-]
* 138007119: poly(ADP-ribose) glycohydrolase ARH3 [K11687; EC 3.2.1.143]
* 138010699: thymine-DNA glycosylase [K20813; EC 3.2.2.29]
* 137978536: poly [ADP-ribose] polymerase 1 [K24070; EC 2.4.2.30]
* 137992351: poly [ADP-ribose] polymerase 2 [K28005; EC 2.4.2.30]

Name of this pathway: Base excision repair - Montipora foliosa
KEGG pathway mfoo03410
Class: Genetic Information Processing > Replication and repair

Base excision repair (BER) is the predominant DNA damage repair pathway for the processing of small base lesions, derived from oxidation and alkylation damages. BER is normally defined as DNA repair initiated by lesion-specific DNA glycosylases and completed by either of the two sub-pathways: short-patch BER where only one nucleotide is replaced and long-patch BER where 2-13 nucleotides are replaced. Each sub-pathway of BER relies on the formation of protein complexes that assemble at the site of the DNA lesion and facilitate repair in a coordinated fashion. This process of complex formation appears to provide an increase in specificity and efficiency to the BER pathway, thereby facilitating the maintenance of genome integrity by preventing the accumulation of highly toxic repair intermediates.
